Clusters of the STRING functional association network
Organism: Clostridium tetani E88

Spore germination: CTC_RS01415, CTC_RS01420, CTC_RS01425, ypeB, sleB, CTC_RS09190, CTC_RS09195, CTC_RS09205, CTC_RS10740, CTC_RS10745, CTC_RS10750
tRNA aminoacylation: serS, lysS, metG, ileS, leuS, argS, gltX, pheT, pheS, thrS, valS, guaA, tyrS, proS
Spore germination: ypeB, sleB, CTC_RS10740, CTC_RS10745, CTC_RS10750
Aminoacyl-tRNA synthetase, class Ia, anticodon-binding, and NAD/GMP synthase: lysS, metG, ileS, leuS, argS, gltX, guaA, proS
Mixed, incl. Putative amidase domain, and Lon protease: CTC_RS00755, CTC_RS06835, CTC_RS09340, ytxC, lonB
Mixed, incl. Activator, and SpoOB, alpha-helical domain: CTC_RS07885, CTC_RS07895, dpiB, CTC_RS07910, ytfJ
Mixed, incl. Protein of unknown function DUF421, and Von Willebrand factor (vWF) type A domain: CTC_RS01740, CTC_RS01750, prkA, yhbH, CTC_RS05230
Mixed, incl. Tetratricopeptide repeat, and Spore coat protein S-like: CTC_RS00370, CTC_RS00375, CTC_RS00380, lonC, CTC_RS00395, CTC_RS14075, dnaC, dnaD, CTC_RS01200, CTC_RS01300, CTC_RS01305, CTC_RS01310, CTC_RS01315, CTC_RS01320, CTC_RS01325, CTC_RS01390, CTC_RS01725, CTC_RS02340, CTC_RS02345, CTC_RS02660, CTC_RS02665, CTC_RS02670, CTC_RS02705, CTC_RS02710, CTC_RS04140, padR-3, CTC_RS06735, CTC_RS06740, CTC_RS07085, CTC_RS07090, CTC_RS07095, CTC_RS09800, CTC_RS11655, CTC_RS11805, CTC_RS11810, CTC_RS11985, CTC_RS11990, recX, CTC_RS12000, CTC_RS12005, CTC_RS12125, CTC_RS12500, CTC_RS12915, CTC_RS13115
Mixed, incl. Tetratricopeptide repeat, and Spore coat protein S-like: dnaC, dnaD, CTC_RS01200, CTC_RS01300, CTC_RS01305, CTC_RS01310, CTC_RS01315, CTC_RS01320, CTC_RS01325, CTC_RS01390, CTC_RS01725, CTC_RS02345, CTC_RS02660, CTC_RS02665, CTC_RS02670, CTC_RS02705, CTC_RS02710, CTC_RS04140, padR-3, CTC_RS06735, CTC_RS06740, CTC_RS09800, CTC_RS11655, CTC_RS11805, CTC_RS11810, CTC_RS11985, CTC_RS11990, recX, CTC_RS12000, CTC_RS12005, CTC_RS12125, CTC_RS12500, CTC_RS12915, CTC_RS13115
Mixed, incl. Spore coat protein S-like, and Tetratricopeptide repeat: CTC_RS01200, CTC_RS01300, CTC_RS01305, CTC_RS01310, CTC_RS01315, CTC_RS01320, CTC_RS01325, CTC_RS01390, CTC_RS01725, CTC_RS02660, CTC_RS02665, CTC_RS02670, CTC_RS02705, CTC_RS02710, CTC_RS04140, padR-3, CTC_RS06735, CTC_RS06740, CTC_RS09800, CTC_RS11655, CTC_RS11810, CTC_RS11985, CTC_RS12125, CTC_RS12500, CTC_RS12915, CTC_RS13115
Mixed, incl. Tetratricopeptide repeats, and Lipoprotein localisation LolA/LolB/LppX: CTC_RS01200, CTC_RS01390, CTC_RS01725, CTC_RS02660, CTC_RS02665, CTC_RS02670, CTC_RS02705, CTC_RS02710, CTC_RS04140, CTC_RS11655, CTC_RS11810, CTC_RS11985, CTC_RS12500, CTC_RS12915, CTC_RS13115
Tetratricopeptide repeats, and Transglutaminase-like superfamily: CTC_RS02660, CTC_RS02665, CTC_RS02670, CTC_RS02705, CTC_RS02710, CTC_RS04140, CTC_RS11655, CTC_RS11985, CTC_RS12500, CTC_RS13115
Tetratricopeptide repeat, and Iron-sulfur cluster assembly: CTC_RS02665, CTC_RS02670, CTC_RS04140, CTC_RS11655, CTC_RS12500
Mixed, incl. Lipoprotein localisation LolA/LolB/LppX, and LysM domain: CTC_RS01200, CTC_RS01390, CTC_RS01725, CTC_RS11810, CTC_RS12915
Spore coat protein S-like, and Glycosyltransferase Family 4: CTC_RS01300, CTC_RS01305, CTC_RS01310, CTC_RS01315, CTC_RS01320, CTC_RS01325, CTC_RS09800
Mixed, incl. Primosome complex, and Peptidase S16, active site: CTC_RS00370, CTC_RS00375, CTC_RS00380, lonC, CTC_RS00395, CTC_RS02340
Mixed, incl. GerMN domain, and 4Fe-4S binding domain: CTC_RS00560, CTC_RS00565, CTC_RS00570, rlmH, CTC_RS00695, CTC_RS00705, CTC_RS00710, CTC_RS00720
Potassium ion transmembrane transport, and Nucleoside recognition: trkH, trkA, CTC_RS01150, CTC_RS01155, CTC_RS01160, CTC_RS01165
Mostly uncharacterized, incl. PGBD superfamily, and Cell killing: CTC_RS03190, CTC_RS03195, CTC_RS03215, CTC_RS03220, CTC_RS03225, CTC_RS03230, CTC_RS03235, CTC_RS03240, CTC_RS03245, CTC_RS03250, CTC_RS03255, CTC_RS03260, CTC_RS03960, CTC_RS06060, CTC_RS06065, CTC_RS07675, CTC_RS09680, CTC_RS09685, tly, CTC_RS09695, CTC_RS12025, CTC_RS12030
Mostly uncharacterized, incl. Cell killing, and Subtilase family: CTC_RS03190, CTC_RS03195, CTC_RS03960, CTC_RS06060, CTC_RS06065, CTC_RS07675, CTC_RS09680, CTC_RS09685, tly, CTC_RS09695, CTC_RS12025, CTC_RS12030
Mixed, incl. Subtilase family, and Aminoacyl-tRNA editing domain: CTC_RS03190, CTC_RS03195, CTC_RS03960, CTC_RS07675, CTC_RS12025, CTC_RS12030
Mixed, incl. Regulation of signaling, and L,D-transpeptidase catalytic domain: CTC_RS03235, CTC_RS03240, CTC_RS03245, CTC_RS03250, CTC_RS03255, CTC_RS03260
Mixed, incl. Cell death, and SsuA/THI5-like: CTC_RS02050, CTC_RS02055, CTC_RS02060, tauC, CTC_RS07165, tauB, CTC_RS07865, CTC_RS09400, CTC_RS09405, CTC_RS09415, CTC_RS09420, CTC_RS09760
SsuA/THI5-like, and Sulfur metabolism: CTC_RS02050, CTC_RS02055, CTC_RS02060, tauC, CTC_RS07165, tauB
Mixed, incl. Iron ion binding, and FMN binding: CTC_RS00550, hppA, CTC_RS02135, CTC_RS02140, CTC_RS02145, CTC_RS02150, CTC_RS02155, CTC_RS02170, mscL, CTC_RS02180, CTC_RS02185, CTC_RS02275, CTC_RS02280, CTC_RS02285, CTC_RS02290, CTC_RS03895, CTC_RS04345, cooS, CTC_RS06025, CTC_RS06030, CTC_RS06035, CTC_RS06190, CTC_RS07130, CTC_RS14510, CTC_RS08350, CTC_RS08355, CTC_RS08360, CTC_RS09025, CTC_RS09480, CTC_RS09600, CTC_RS09605, CTC_RS09610, CTC_RS09615, ric, CTC_RS09625, CTC_RS09630, CTC_RS10105, CTC_RS10110, CTC_01970, CTC_RS10120, CTC_RS10125, dcrH, CTC_RS12615, asrC, asrB, asrA, CTC_RS12785, CTC_RS12790, CTC_RS12945, rbr
Mixed, incl. Iron ion binding, and Flavodoxin/nitric oxide synthase: CTC_RS00550, CTC_RS02135, CTC_RS02140, CTC_RS02145, CTC_RS02150, CTC_RS02155, CTC_RS02170, mscL, CTC_RS02180, CTC_RS02185, CTC_RS03895, CTC_RS06025, CTC_RS06030, CTC_RS06035, CTC_RS07130, CTC_RS14510, CTC_RS09025, CTC_RS09480, CTC_RS09600, CTC_RS09605, CTC_RS09610, CTC_RS09615, ric, CTC_RS09625, CTC_RS09630, dcrH, CTC_RS12615, CTC_RS12945, rbr
Mixed, incl. Iron ion binding, and Hemerythrin-like: CTC_RS00550, CTC_RS03895, CTC_RS07130, CTC_RS14510, CTC_RS09025, CTC_RS09480, CTC_RS09600, CTC_RS09605, CTC_RS09610, CTC_RS09615, ric, CTC_RS09625, CTC_RS09630, dcrH, CTC_RS12615, CTC_RS12945, rbr
Iron ion binding, and Flavodoxin, short chain: CTC_RS00550, CTC_RS03895, CTC_RS07130, CTC_RS14510, CTC_RS09025, CTC_RS09480, dcrH, CTC_RS12615, CTC_RS12945, rbr
Rubredoxin-like domain, and Ferric iron binding: CTC_RS00550, CTC_RS07130, CTC_RS14510, CTC_RS12615, CTC_RS12945
Mixed, incl. Hemerythrin-like, and Flavodoxin domain: CTC_RS09600, CTC_RS09605, CTC_RS09610, CTC_RS09615, ric, CTC_RS09625, CTC_RS09630
Type 1 protein exporter, and Peptidase family M20/M25/M40: CTC_RS02135, CTC_RS02140, CTC_RS02145, CTC_RS02150, CTC_RS02155
Mixed, incl. Sulfur metabolism, and CoA enzyme activase uncharacterised domain (DUF2229): hppA, CTC_RS02275, CTC_RS02280, CTC_RS02285, CTC_RS02290, CTC_RS04345, cooS, CTC_RS06190, CTC_RS08350, CTC_RS08355, CTC_RS08360, CTC_RS10105, CTC_RS10110, CTC_01970, CTC_RS10120, CTC_RS10125, asrC, asrB, asrA, CTC_RS12785, CTC_RS12790
Mixed, incl. Nitrite/sulphite reductase 4Fe-4S domain, and Crp-type HTH domain: CTC_RS06190, CTC_RS08350, CTC_RS08355, CTC_RS08360, CTC_RS10110, asrC, asrB, asrA, CTC_RS12785, CTC_RS12790
Nitrite/sulphite reductase 4Fe-4S domain, and Formate/nitrite transporter: CTC_RS06190, asrC, asrB, asrA, CTC_RS12785
ATP-dependent activity, acting on RNA, and S1 domain: rho, rnr, mutT-2, pnp, dbpA, CTC_RS09545, CTC_RS10265
Mixed, incl. CoA enzyme activase uncharacterised domain (DUF2229), and CoA enzyme activase: hppA, CTC_RS02275, CTC_RS02280, CTC_RS02285, CTC_RS02290, CTC_RS04345, cooS
Porphyrin and chlorophyll metabolism, and ECF transporter, substrate-specific component: thiT, CTC_RS01665, CTC_RS01670, CTC_RS01680, cobC, cobU, cobS, cbiP, cbiB, cobD, cbiM, cbiQ, hemA, CTC_RS03620, hemC, cobA, hemB, hemL, cbiA, CTC_RS03650, cbiD, cbiT, CTC_RS03670, cobM, cbiG, cobJ, CTC_RS03690, CTC_RS03695, CTC_RS03700, cbiK, CTC_RS03710, CTC_RS14145, cobO, CTC_RS03915, CTC_RS04150, CTC_RS14970, CTC_RS04410, CTC_RS04415, CTC_RS04420, bioY, CTC_RS10140, bioY-2, cobT, cwlD, truA2, cbiQ-2, ecfA2, ecfA1
Porphyrin and chlorophyll metabolism: cobC, cobU, cobS, cbiP, cbiB, cobD, cbiM, cbiQ, hemA, CTC_RS03620, hemC, cobA, hemB, hemL, cbiA, CTC_RS03650, cbiD, cbiT, CTC_RS03670, cobM, cbiG, cobJ, CTC_RS03690, cbiK, CTC_RS03710, cobO, CTC_RS03915, cobT
Porphyrin and chlorophyll metabolism: cbiP, cbiB, cobD, hemA, CTC_RS03620, hemC, cobA, hemB, hemL, cbiA, CTC_RS03650, cbiD, cbiT, CTC_RS03670, cobM, cbiG, cobJ, CTC_RS03690, cbiK
Cobalamin metabolic process: cbiP, cbiB, cobD, CTC_RS03620, cbiA, CTC_RS03650, cbiD, cbiT, CTC_RS03670, cobM, cbiG, cobJ, CTC_RS03690, cbiK
